16bestgem Fistulifera solaris: adenosine nucleotides degradation I
Organism: Fistulifera solaris
8 reactions and 43 genes.

1. AMP deaminase (AMP-DEAMINASE-RXN)
   H+ + AMP + H2O → IMP + ammonium  (cytosol)
   Genes: FisN_17Hh120 and FisN_17Lh120

2. IMP dehydrogenase (IMP-DEHYDROG-RXN)
   IMP + H2O + NAD+ ⇌ XMP + NADH + H+  (cytosol)
   Genes: (FisN_3Lh334 and FisN_3Hh334) or (FisN_2Hh109 and FisN_2Lh109) or (FisN_1Hh399 and FisN_1Lh399) or (FisN_6Lu142)

3. 5'-nucleotidase (XMPXAN-RXN)
   XMP + H2O → xanthosine + phosphate  (cytosol)
   Genes: (FisN_1Lh646 and FisN_1Hh646) or (FisN_3Lh369 and FisN_3Hh369) or (FisN_5Lh125) or (FisN_32Hh050 and FisN_32Lh050) or (FisN_16Hh147 and FisN_16Lh147) or (FisN_1Hh378 and FisN_1Lh378) or (FisN_26Hh177 and FisN_26Lh177) or (FisN_3Lh063 and FisN_3Hh063) or (FisN_11Lh006 and FisN_11Hh037 and FisN_4Hu327 and FisN_11Hh156 and FisN_11Lh037 and FisN_11Hh006 and FisN_11Lh156 and FisN_34Hu028) or (FisN_5Hh125)

4. Xanthosine ribohydrolase (RXN0-363)
   xanthosine + H2O → D-ribofuranose + xanthine  (cytosol)
   Genes: (FisN_11Lh332 and FisN_11Hh332) or (FisN_8Lh363 and FisN_8Hh363) or (FisN_20Lh119 and FisN_20Hh119)

5. xanthine dehydrogenase/oxidase (RXN0-901)
   xanthine + NAD+ + H2O ⇌ H+ + urate + NADH  (cytosol)
   Genes: (FisN_16Lh007 and FisN_16Hh007) or (FisN_15Lh008 and FisN_15Hh008)

6. 5'-nucleotidase (RXN-7607)
   IMP + H2O → inosine + phosphate  (cytosol)
   Genes: (FisN_1Lh646 and FisN_1Hh646) or (FisN_16Hh147 and FisN_16Lh147) or (FisN_5Lh125) or (FisN_3Lh369 and FisN_3Hh369) or (FisN_32Hh050 and FisN_32Lh050) or (FisN_1Hh378 and FisN_1Lh378) or (FisN_26Hh177 and FisN_26Lh177) or (FisN_3Lh063 and FisN_3Hh063) or (FisN_11Lh006 and FisN_11Hh037 and FisN_4Hu327 and FisN_11Hh156 and FisN_11Lh037 and FisN_11Hh006 and FisN_11Lh156 and FisN_34Hu028) or (FisN_5Hh125)

7. Inosine ribohydrolase (INOSINE-NUCLEOSIDASE-RXN)
   inosine + H2O → D-ribofuranose + hypoxanthine  (cytosol)
   Genes: FisN_20Lh119 and FisN_20Hh119

8. xanthine dehydrogenase/oxidase (RXN-7682)
   hypoxanthine + NAD+ + H2O → xanthine + NADH + H+  (cytosol)
   Genes: (FisN_16Lh007 and FisN_16Hh007) or (FisN_15Lh008 and FisN_15Hh008)